Mycobacteroides abscessus subsp. abscessus GD100A

Carbohydrate-active enzymes of this genome, by CAZy family (locus or protein name [GenBank protein]).
Taxonomy ID: 1185650
Lineage: cellular organisms; Bacteria; Bacillati; Actinomycetota; Actinomycetes; Mycobacteriales; Mycobacteriaceae; Mycobacteroides; Mycobacteroides abscessus
Glycoside Hydrolases (GH) in 28 proteins; GlycosylTransferases (GT) in 47 proteins; Carbohydrate Esterases (CE) in 17 proteins; Carbohydrate-Binding Modules (CBM) in 5 proteins

GH1 (1): I3U37_16090 [QSM82450.1]
GH3 (1): I3U37_22810 [QSM86759.1]
GH6 (1): I3U37_24420 [QSM83918.1]
GH13 (2): I3U37_07320 [QSM85349.1]; I3U37_07815 [QSM85433.1]
GH15 (2): I3U37_08310 [QSM85518.1]; I3U37_02830 (OtsB) [QSM86340.1]
GH16 (2): I3U37_24225 [QSM83885.1]; I3U37_09300 [QSM85691.1]
GH19 (1): I3U37_09110 [QSM86474.1]
GH27 (1): I3U37_22050 [QSM83508.1]
GH38 (1): I3U37_21660 [QSM83435.1]
GH57 (1): I3U37_16970 (fragment) [QSM86640.1]
GH63 (1): I3U37_25135 [QSM84041.1]
GH76 (1): I3U37_21815 [QSM83466.1]
GH183 (2): I3U37_17425 [QSM82685.1]; I3U37_01640 [QSM86309.1]
GH184 (1): I3U37_01795 [QSM84392.1]
GHnc (8): I3U37_08080 [QSM85476.1]; I3U37_07535 [QSM85387.1]; I3U37_20920 [QSM83302.1]; I3U37_05800 [QSM86406.1]; I3U37_06795 [QSM85256.1]; I3U37_24440 [QSM83921.1]; I3U37_24535 [QSM83940.1]; I3U37_04295 [QSM84820.1]
GT1 (8): I3U37_21055 [QSM83326.1]; I3U37_21080 [QSM83328.1]; I3U37_23990 [QSM83845.1]; I3U37_23995 [QSM83846.1]; I3U37_21040 [QSM83323.1]; I3U37_23950 (fragment) [QSM83839.1]; I3U37_15435 [QSM82335.1]; I3U37_23945 (fragment) [QSM83838.1]
GT2 (8): I3U37_00865 [QSM84230.1]; I3U37_02465 [QSM84507.1]; I3U37_04585 [QSM84870.1]; I3U37_19645 (MftF) [QSM83084.1]; I3U37_01020 [QSM84259.1]; I3U37_18225 [QSM86663.1]; I3U37_08965 (fragment) [QSM85636.1]; I3U37_11140 [QSM86009.1]
GT4 (11): I3U37_20810 (MshA) [QSM83282.1]; I3U37_11015 [QSM85991.1]; I3U37_22920 [QSM83654.1]; I3U37_16975 [QSM82602.1]; I3U37_05015 [QSM84945.1]; I3U37_05040 [QSM84950.1]; I3U37_20165 [QSM83174.1]; I3U37_10000 [QSM85818.1]; I3U37_14585 [QSM82190.1]; I3U37_06725 (GlgA) [QSM85244.1]; I3U37_05035 [QSM84949.1]
GT20 (1): I3U37_21250 [QSM83360.1]
GT28 (1): I3U37_10150 (MurG) [QSM85843.1]
GT35 (2): I3U37_07325 (GlgP) [QSM85350.1]; I3U37_09375 [QSM85706.1]
GT39 (1): I3U37_05585 [QSM85047.1]
GT51 (2): I3U37_01965 (Pona2) [QSM84421.1]; I3U37_25040 [QSM86814.1]
GT53 (3): I3U37_00935 [QSM84243.1]; I3U37_00955 [QSM84247.1]; I3U37_00940 [QSM84244.1]
GT81 (1): I3U37_06700 [QSM85240.1]
GT85 (1): I3U37_00960 [QSM84248.1]
GT87 (4): I3U37_10045 [QSM85826.1]; I3U37_00485 [QSM84159.1]; I3U37_06495 [QSM85202.1]; I3U37_01310 [QSM84310.1]
GT89 (1): I3U37_00880 [QSM84233.1]
GT119 (2): I3U37_10145 (FtsW) [QSM85842.1]; I3U37_00190 [QSM84106.1]
GTnc (1): I3U37_08955 [QSM85634.1]
CE1 (4): I3U37_00885 [QSM84234.1]; I3U37_07885 [QSM85446.1]; I3U37_00890 [QSM84235.1]; I3U37_00895 [QSM84236.1]
CE4 (3): I3U37_02230 [QSM84464.1]; I3U37_14810 (PuuE) [QSM86589.1]; I3U37_06185 [QSM85150.1]
CE5 (6): I3U37_18985 [QSM86673.1]; I3U37_18975 [QSM86672.1]; I3U37_16485 [QSM82517.1]; I3U37_18990 [QSM82967.1]; I3U37_22550 [QSM86754.1]; I3U37_19210 [QSM83009.1]
CE9 (1): I3U37_01725 (NagA) [QSM84379.1]
CE14 (3): I3U37_06550 (MshB) [QSM85213.1]; I3U37_06005 (McA) [QSM85117.1]; I3U37_20600 (McA) [QSM83250.1]
CBM2 (1): I3U37_12890 [QSM81887.1]
CBM48+GH13 (2): I3U37_07315 (GlgB) [QSM86438.1]; I3U37_13565 (GlgX) [QSM82008.1]
CBM50 (1): I3U37_11985 [QSM86163.1]
CBM50+CBM50 (1): I3U37_24560 [QSM83943.1]